Nutrient uptake > metal homeostasis > iron > regulation > iron uptake regulator (FIT)
Brassica napus, MapMan bin assignment (PLAZA 5.0)

Identifier: 25.4.2.1.5
Parent bin: Nutrient uptake > metal homeostasis > iron > regulation

Genes assigned to this bin (6):
A03p26390, A04p21360, A07p18700, C03p31680, C04p23350, C04p57310
